# Protein translocation > chloroplast > thylakoid membrane SRP insertion system > membrane insertase (ALB3/ALB4)

Organism: Carica papaya
Source: MapMan bin assignment (PLAZA 5.0)

Genes assigned to this bin (2):
- Cpa.g.sc190.3
- Cpa.g.sc369.3

Identifier: 23.1.7.5
Parent bin: Protein translocation > chloroplast > thylakoid membrane SRP insertion system
